A KEGG organism pathway
Organism: Pempheris klunzingeri (Eukaryotes > Animals > Fishes > other Teleostei)
The steps and any description are KEGG's general ones. This genome's genes are matched to them by orthology.
Only part of this genome's gene assignments is listed here.

Interactions and regulation (reference wiring, genes placed by orthology)
* Key: -> activation, -| inhibition, => induced expression, =| repressed expression, --- binding, -+- dissociation, ..> indirect effect, -/- lost interaction, ... state change.
* casp3a/139206952 [CASP3] -> xkr9
* casp3a/139206952 [CASP3] -| atp8a1 group (atp8a1, atp8a2, atp11b, atp11c, 139208152 [ATP11], 139223503 [ATP11])
* xkr9 --- bsg
* xkr9 ... Phosphatidylserine
* Phosphatidylserine --- mfge8b/139199092 [MFGE8]; gas6; pros1; adgrb1a/139215521 [ADGRB1]; stab1
* mfge8b/139199092 [MFGE8] --- itgav
* itgav --- itgb3a/itgb5/139219490 [ITGB3]
* itgb3a/itgb5/139219490 [ITGB3] --- ptk2aa/139205535 [PTK2]
* ptk2aa/139205535 [PTK2] phosphorylates bcar1
* bcar1 --- crk/crkl/139213216 [CRK]
* crk/crkl/139213216 [CRK] -> dock1 (binding/association)
* dock1 -> rac1b/139220399 [RAC1]
* rac1b/139220399 [RAC1] -> abca7 group (abca7, abca1b, 139198642 [ABCA1], 139223010 [ABCA1])
* gas6 --- mertka; 139200215 [AXL]; tyro3
* mertka -> mapk1/mapk3 (indirect effect)
* mapk1/mapk3 => ptgs2b; atp2a3 group (atp2a3, atp2a1, atp2a2b, atp2a1l, 139199448 [ATP2A], 139204328 [ATP2A]) (indirect effect)
* ptgs2b -> Prostaglandin E2 (indirect effect)
* Prostaglandin E2 -> ptger2b group (ptger2b, ptger2a, ptger4a, ptger4c, ptger4b, 139202426 [PTGER4])
* ptger2b group -> creb1b/139223591 [CREB1] (indirect effect)
* creb1b/139223591 [CREB1] => tgfb1a
* atp2a3 group -| 139220386 [CAMK2] (indirect effect)
* 139220386 [CAMK2] phosphorylates mapk12a group (mapk12a, mapk13, mapk14a, mapk14b, mapk12b, mapk11, 139209461 [P38])
* mapk12a group phosphorylates mapkapk2b/mapkapk2a
* mapkapk2b/mapkapk2a ... alox5a (phosphorylation)
* 139200215 [AXL] --- elmo1
* elmo1 --- dock1
* tyro3 --- elmo1
* pros1 --- mertka; tyro3
* adgrb1a/139215521 [ADGRB1] --- elmo1
* atp8a1 group --- cdc50c group (cdc50c, cdc50aa, tmem30b, 139217882 [TMEM30])
* atp8a1 group ... Phosphatidylserine
* ATP --- p2ry12/139200464 [P2RY2]
* UTP --- p2ry12/139200464 [P2RY2]
* Sphingosine 1-phosphate --- s1pr1
* s1pr1 -> nfatc2a group (nfatc2a, nfatc1, nfatc3b, nfatc3a, nfatc4, 139219116 [NFATC2], 139205299 [NFATC1])
* nfatc2a group => hif1al group (hif1al, hif1aa, epas1a, arnt)
* hif1al group => epoa
* epoa --- epor
* epor -> jak2b/jak2a
* jak2b/jak2a phosphorylates mapk1/mapk3
* mapk1/mapk3 -> cebpb
* cebpb => pparg
* pparg --- rxrbb/rxraa
* pparg => mertka; gas6; mfge8b/139199092 [MFGE8]; cd36
* thbs1b/139211535 [THBS1] --- cd36
* cd36 -> map2k1/map2k2a/map2k2b (indirect effect)
* map2k1/map2k2a/map2k2b phosphorylates mapk1/mapk3
* ano6 group (ano6, ano3, ano5a, ano5b, ano7, ano11, ano9b, 139221587 [ANO4], 139201072 [ANO9]) ... Phosphatidylserine
* calr/calr3b --- lrp1ab/139210503 [LRP1]; c1qb/139214292 [C1QA]
* c1qb/139214292 [C1QA] --- lrp1ab/139210503 [LRP1]; scarf1
* adam17a group (adam17a, adam17b, adam10a, adam9a, adam9b, 139201609 [ADAM10], 139202882 [ADAM10]) -| mertka
* megf11/megf10/139199894 [MEGF10_11] --- c1qb/139214292 [C1QA]
* 139204680 [SIRPA_B1_G] -> ptpn11b/ptpn11a
* rab5ab group (rab5ab, rab5aa, rab5b, rab5c, 139219581 [RAB5C]) --- tgfbrap1 group (tgfbrap1, vps8, vps11, vps16, vps18, vps33a, 139212479 [VPS3])
* S-Adenosyl-L-methionine -> dnmt3ab/139218374 [DNMT3]
* dnmt3ab/139218374 [DNMT3] -| dusp5 group (dusp5, dusp8a, dusp2, dusp7, dusp4, dusp16, 139210009 [DUSP2S], 139217192 [DUSP2S]) (indirect effect)
* dusp5 group -| mapk1/mapk3
* slc66a1/139199949 [PQLC2] ... L-Arginine
* lipf -> nr1h3; ppardb/pparg
* nr1h3 => abca7 group; tgfb1a
* pla2g15 -> ppardb/pparg

Genes
* alox5a (139210608): arachidonate 5-lipoxygenase [K00461; EC 1.13.11.34]
* lipf (139220267): lysosomal acid lipase/cholesteryl ester hydrolase [K01052; EC 3.1.1.13]
* arg2 (139211584): arginase [K01476; EC 3.5.3.1]
* arg1 (139219465): arginase [K01476; EC 3.5.3.1]
* odc1 (139212112): ornithine decarboxylase [K01581; EC 4.1.1.17]
* casp3a (139198591): caspase 3 [K02187; EC 3.4.22.56]
* 139206952: caspase 3 [K02187; EC 3.4.22.56]
* pros1 (139218710): protein S [K03908]
* 139214292: complement C1q subcomponent subunit A [K03986]
* c1qb (139214032): complement C1q subcomponent subunit B [K03987]
* ptger2b (139218093): prostaglandin E receptor 2 [K04259]
* ptger2a (139223961): prostaglandin E receptor 2 [K04259]
* 139202426: prostaglandin E receptor 4 [K04261]
* ptger4a (139203813): prostaglandin E receptor 4 [K04261]
* ptger4c (139214278): prostaglandin E receptor 4 [K04261]
* ptger4b (139218743): prostaglandin E receptor 4 [K04261]
* 139200464: P2Y purinoceptor 2-like [K04269]
* s1pr1 (139202954): sphingosine 1-phosphate receptor 1 [K04288]
* p2ry12 (139200211): P2Y purinoceptor 12 [K04298]
* map2k1 (139201351): mitogen-activated protein kinase kinase 1 [K04368; EC 2.7.12.2]
* map2k2a (139202489): mitogen-activated protein kinase kinase 2 [K04369; EC 2.7.12.2]
* map2k2b (139213821): mitogen-activated protein kinase kinase 2 [K04369; EC 2.7.12.2]
* mapk1 (139203381): mitogen-activated protein kinase 1/3 [K04371; EC 2.7.11.24]
* mapk3 (139217351): mitogen-activated protein kinase 1/3 [K04371; EC 2.7.11.24]
* rac1b (139216128): Ras-related C3 botulinum toxin substrate 1 [K04392]
* 139220399: Ras-related C3 botulinum toxin substrate 1 [K04392]
* crk (139200387): C-crk adapter molecule crk [K04438]
* 139213216: C-crk adapter molecule crk [K04438]
* crkl (139219036): C-crk adapter molecule crk [K04438]
* mapk12a (139201844): p38 MAP kinase [K04441; EC 2.7.11.24]
* mapk13 (139209381): p38 MAP kinase [K04441; EC 2.7.11.24]
* 139209461: p38 MAP kinase [K04441; EC 2.7.11.24]
* mapk14a (139209578): p38 MAP kinase [K04441; EC 2.7.11.24]
* mapk14b (139209872): p38 MAP kinase [K04441; EC 2.7.11.24]
* mapk12b (139221542): p38 MAP kinase [K04441; EC 2.7.11.24]
* mapk11 (139222172): p38 MAP kinase [K04441; EC 2.7.11.24]
* mapkapk2b (139209933): mitogen-activated protein kinase-activated protein kinase 2 [K04443; EC 2.7.11.1]
* mapkapk2a (139216425): mitogen-activated protein kinase-activated protein kinase 2 [K04443; EC 2.7.11.1]
* 139205299: nuclear factor of activated T-cells, cytoplasmic 1 [K04446]
* nfatc1 (139215810): nuclear factor of activated T-cells, cytoplasmic 1 [K04446]
* jak2b (139203541): Janus kinase 2 [K04447; EC 2.7.10.2]
* jak2a (139219335): Janus kinase 2 [K04447; EC 2.7.10.2]
* dusp5 (139199176): dual specificity protein phosphatase [K04459; EC 3.1.3.16, 3.1.3.48]
* dusp8a (139201850): dual specificity protein phosphatase [K04459; EC 3.1.3.16, 3.1.3.48]
* dusp2 (139204029): dual specificity protein phosphatase [K04459; EC 3.1.3.16, 3.1.3.48]
* 139210009: dual specificity protein phosphatase [K04459; EC 3.1.3.16, 3.1.3.48]
* dusp7 (139215319): dual specificity protein phosphatase [K04459; EC 3.1.3.16, 3.1.3.48]
* 139217192: dual specificity protein phosphatase [K04459; EC 3.1.3.16, 3.1.3.48]
* dusp4 (139218888): dual specificity protein phosphatase [K04459; EC 3.1.3.16, 3.1.3.48]
* dusp16 (139222050): dual specificity protein phosphatase [K04459; EC 3.1.3.16, 3.1.3.48]
* ppardb (139210185): peroxisome proliferator-activated receptor delta [K04504]
* 139220386: calcium/calmodulin-dependent protein kinase type II subunit gamma-like isoform X1 [K04515; EC 2.7.11.17]
* lrp1ab (139209441): low-density lipoprotein receptor-related protein 1 (alpha-2-macroglobulin receptor) [K04550]
* 139210503: low-density lipoprotein receptor-related protein 1 (alpha-2-macroglobulin receptor) [K04550]
* adgrb1a (139204963): adhesion G protein-coupled receptor B1 [K04596]
* 139215521: adhesion G protein-coupled receptor B1 [K04596]
* epor (139216878): erythropoietin receptor [K05079]
* 139200215: AXL receptor tyrosine kinase [K05115; EC 2.7.10.1]
* tyro3 (139211482): TYRO3 protein tyrosine kinase 3 [K05116; EC 2.7.10.1]
* mertka (139210725): c-mer proto-oncogene tyrosine kinase [K05117; EC 2.7.10.1]
* epoa (139223006): erythropoietin [K05437]
* il10 (139212881): interleukin 10 [K05443]
* gas6 (139200084): growth arrest-specific 6 [K05464]
* 139198642: ATP-binding cassette, subfamily A (ABC1), member 1 [K05641]
* abca7 (139202394): ATP-binding cassette, subfamily A (ABC1), member 1 [K05641]
* abca1b (139207606): ATP-binding cassette, subfamily A (ABC1), member 1 [K05641]
* 139223010: ATP-binding cassette, subfamily A (ABC1), member 1 [K05641]
* 139205535: focal adhesion kinase 1 [K05725; EC 2.7.10.2]
* ptk2aa (139215661): focal adhesion kinase 1 [K05725; EC 2.7.10.2]
* bcar1 (139201909): breast cancer anti-estrogen resistance 1 [K05726]
* 139199448: P-type Ca2+ transporter type 2A [K05853; EC 7.2.2.10]
* 139204328: P-type Ca2+ transporter type 2A [K05853; EC 7.2.2.10]
* atp2a3 (139212691): P-type Ca2+ transporter type 2A [K05853; EC 7.2.2.10]
* atp2a1 (139216395): P-type Ca2+ transporter type 2A [K05853; EC 7.2.2.10]
* atp2a2b (139219345): P-type Ca2+ transporter type 2A [K05853; EC 7.2.2.10]
* atp2a1l (139219543): P-type Ca2+ transporter type 2A [K05853; EC 7.2.2.10]
* creb1b (139208207): cyclic AMP-responsive element-binding protein 1 [K05870]
* 139223591: cyclic AMP-responsive element-binding protein 1 [K05870]
* adam17a (139211572): disintegrin and metalloproteinase domain-containing protein 17 [K06059; EC 3.4.24.86]
* adam17b (139217599): disintegrin and metalloproteinase domain-containing protein 17 [K06059; EC 3.4.24.86]
* pla2g15 (139201608): lysophospholipase III [K06129; EC 3.1.1.5]
* cd36 (139221728): CD36 antigen [K06259]
* itgav (139208097): integrin alpha V [K06487]
* itgb3a (139216531): integrin beta 3 [K06493]
* 139219490: integrin beta 3 [K06493]
* bsg (139202530): basigin [K06535]
* 139204680: signal-regulatory protein alpha/beta1/gamma [K06551]
* itgb5 (139208094): integrin beta 5 [K06588]
* 139201609: disintegrin and metalloproteinase domain-containing protein 10 [K06704; EC 3.4.24.81]
* 139202882: disintegrin and metalloproteinase domain-containing protein 10 [K06704; EC 3.4.24.81]
* adam10a (139210255): disintegrin and metalloproteinase domain-containing protein 10 [K06704; EC 3.4.24.81]
* adam9a (139203801): disintegrin and metalloproteinase domain-containing protein 9 [K06834; EC 3.4.24.-]
* adam9b (139219900): disintegrin and metalloproteinase domain-containing protein 9 [K06834; EC 3.4.24.-]
* ptpn11b (139209550): tyrosine-protein phosphatase non-receptor type 11 [K07293; EC 3.1.3.48]
* ptpn11a (139218629): tyrosine-protein phosphatase non-receptor type 11 [K07293; EC 3.1.3.48]
* slc2a1b (139208621): MFS transporter, SP family, solute carrier family 2 (facilitated glucose transporter), member 1 [K07299]
* slc2a1a (139209373): MFS transporter, SP family, solute carrier family 2 (facilitated glucose transporter), member 1 [K07299]
* slc2a1c (139211583): MFS transporter, SP family, solute carrier family 2 (facilitated glucose transporter), member 1 [K07299]
* 139203804: Ras-related protein Rab-14 [K07881]
* rab14l (139218790): Ras-related protein Rab-14 [K07881]
* rab5ab (139205154): Ras-related protein Rab-5A [K07887]
* rab5aa (139215475): Ras-related protein Rab-5A [K07887]
* rab5b (139208209): Ras-related protein Rab-5B [K07888]
* rab5c (139216435): Ras-related protein Rab-5C [K07889]
* 139219581: Ras-related protein Rab-5C [K07889]
* 139208802: Ras-related protein Rab-17 [K07909]
* calr (139202504): calreticulin [K08057]
* calr3b (139214218): calreticulin [K08057]
* 139209544: MFS transporter, MCT family, solute carrier family 16 (monocarboxylic acid transporters), member 1 [K08179]
* slc16a1a (139216071): MFS transporter, MCT family, solute carrier family 16 (monocarboxylic acid transporters), member 1 [K08179]
* hif1al (139199598): hypoxia-inducible factor 1 alpha [K08268]
* hif1aa (139211644): hypoxia-inducible factor 1 alpha [K08268]
* epas1a (139219908): hypoxia-inducible factor 1 alpha [K08268]
* rxrbb (139205412): retinoid X receptor alpha [K08524]
* rxraa (139218496): retinoid X receptor alpha [K08524]
* pparg (139219262): peroxisome proliferator-activated receptor gamma [K08530]
* nr1h3 (139212917): liver X receptor alpha [K08536]
* cpt1b (139200918): carnitine O-palmitoyltransferase 1, liver isoform [K08765; EC 2.3.1.21]
* cpt1ab (139201900): carnitine O-palmitoyltransferase 1, liver isoform [K08765; EC 2.3.1.21]
* cpt1a2b (139217358): carnitine O-palmitoyltransferase 1, liver isoform [K08765; EC 2.3.1.21]
* 139219370: carnitine O-palmitoyltransferase 1, liver isoform [K08765; EC 2.3.1.21]
* arnt (139204737): aryl hydrocarbon receptor nuclear translocator [K09097]
* cebpb (139209865): CCAAT/enhancer binding protein (C/EBP), beta [K10048]
* ch25hl1.2 (139201241): cholesterol 25-hydroxylase [K10223; EC 1.14.99.38]
* ch25hl1.1 (139201842): cholesterol 25-hydroxylase [K10223; EC 1.14.99.38]
* ch25hl3 (139204256): cholesterol 25-hydroxylase [K10223; EC 1.14.99.38]
* ch25hl2 (139219253): cholesterol 25-hydroxylase [K10223; EC 1.14.99.38]
* ch25h (139219923): cholesterol 25-hydroxylase [K10223; EC 1.14.99.38]
* ptgs2b (139202499): prostaglandin-endoperoxide synthase 2 [K11987; EC 1.14.99.1]
* elmo1 (139215228): engulfment and cell motility protein 1 [K12366]
* sgk2b (139205068): serum/glucocorticoid-regulated kinase 1 [K13302; EC 2.7.11.1]
* 139215165: serum/glucocorticoid-regulated kinase 1 [K13302; EC 2.7.11.1]
* sgk1 (139217521): serum/glucocorticoid-regulated kinase 1 [K13302; EC 2.7.11.1]
* tgfb1a (139199920): transforming growth factor beta-1 [K13375]
* dock1 (139219445): dedicator of cytokinesis protein 1 [K13708]
* atp8a1 (139206710): phospholipid-transporting ATPase [K14802; EC 7.6.2.1]
* atp8a2 (139220760): phospholipid-transporting ATPase [K14802; EC 7.6.2.1]
* pla2g6 (139199216): calcium-independent phospholipase A2 [K16343; EC 3.1.1.4]
* 139211535: thrombospondin 1 [K16857]
* thbs1b (139217652): thrombospondin 1 [K16857]
* 139199092: lactadherin [K17253]
* mfge8b (139201571): lactadherin [K17253]
* nfatc2a (139210012): nuclear factor of activated T-cells, cytoplasmic 2 [K17332]
* 139219116: nuclear factor of activated T-cells, cytoplasmic 2 [K17332]
* nfatc3b (139201013): nuclear factor of activated T-cells, cytoplasmic 3 [K17333]
* nfatc3a (139201202): nuclear factor of activated T-cells, cytoplasmic 3 [K17333]
* nfatc4 (139214074): nuclear factor of activated T-cells, cytoplasmic 4 [K17334]
* dnmt3ab (139211522): DNA (cytosine-5)-methyltransferase 3 [K17398; EC 2.1.1.37]
* 139218374: DNA (cytosine-5)-methyltransferase 3 [K17398; EC 2.1.1.37]
* stab1 (139207701): stabilin-1 [K19020]
* ano5a (139201031): anoctamin-5 [K19480]
* ano5b (139212048): anoctamin-5 [K19480]
* ano3 (139201032): anoctamin-3 [K19498]
* 139221587: anoctamin-4 [K19499]
* ano6 (139221706): anoctamin-6 [K19500]
* ano7 (139199932): anoctamin-7 [K19501]
* ano11 (139210004): anoctamin-7 [K19501]
* 139201072: anoctamin-9 [K19503]
* ano9b (139204039): anoctamin-9 [K19503]
* 139212479: vacuolar protein sorting-associated protein 3 [K20177]
* tgfbrap1 (139222204): vacuolar protein sorting-associated protein 3 [K20177]
* vps8 (139210651): vacuolar protein sorting-associated protein 8 [K20178]
* vps11 (139213187): vacuolar protein sorting-associated protein 11 [K20179]
* vps16 (139223675): vacuolar protein sorting-associated protein 16 [K20180]
* vps18 (139217462): vacuolar protein sorting-associated protein 18 [K20181]
* vps33a (139203809): vacuolar protein sorting-associated protein 33A [K20182]
* vps39 (139212068): Vam6/Vps39-like protein vacuolar protein sorting-associated protein 39 [K20183]
* vps41 (139221128): vacuolar protein sorting-associated protein 41 [K20184]
* 139199949: solute carrier family 66 (lysosomal lysine-arginine transporter), member 1 [K23678]
* slc66a1 (139209241): solute carrier family 66 (lysosomal lysine-arginine transporter), member 1 [K23678]
* 139199894: multiple epidermal growth factor-like domains protein 10/11 [K24068]
* megf11 (139201298): multiple epidermal growth factor-like domains protein 10/11 [K24068]
* megf10 (139218669): multiple epidermal growth factor-like domains protein 10/11 [K24068]
* scarf1 (139199906): scavenger receptor class F member 1 [K24318]
* xkr9 (139221234): XK-related protein 9 [K26814]
* atp11b (139203147): phospholipid-transporting ATPase [K26934; EC 7.6.2.1]
* atp11c (139206737): phospholipid-transporting ATPase [K26934; EC 7.6.2.1]
* 139208152: phospholipid-transporting ATPase [K26934; EC 7.6.2.1]
* 139223503: phospholipid-transporting ATPase [K26934; EC 7.6.2.1]
* cdc50c (139208087): cell cycle control protein 50 [K26935]
* cdc50aa (139211540): cell cycle control protein 50 [K26935]
* tmem30b (139211695): cell cycle control protein 50 [K26935]
* 139217882: cell cycle control protein 50 [K26935]

This pathway is Efferocytosis - Pempheris klunzingeri.
KEGG pathway pklu04148
Class: Cellular Processes > Transport and catabolism
